Organism: Pan paniscus
Source: Rat Genome Database Pathway Ontology annotations
Evidence codes: ISO sequence orthology

Genes annotated directly (1):
- HPGDS (hematopoietic prostaglandin D synthase): ISO PMID:9323136

Further genes annotated to more specific terms (13):
- AKR1A1 (aldo-keto reductase family 1 member A1)
- AKR1B1 (aldo-keto reductase family 1 member B)
- AKR1C3 (aldo-keto reductase family 1 member C3)
- CBR1 (carbonyl reductase 1)
- PRXL2B (peroxiredoxin like 2B)
- PTGDS (prostaglandin D2 synthase)
- PTGES (prostaglandin E synthase)
- PTGES2 (prostaglandin E synthase 2)
- PTGES3 (prostaglandin E synthase 3)
- PTGIS (prostaglandin I2 synthase)
- PTGS1 (prostaglandin-endoperoxide synthase 1)
- PTGS2 (prostaglandin-endoperoxide synthase 2)
- TBXAS1 (thromboxane A synthase 1)

Pathway: prostanoid metabolic pathway
Those enzymatic reactions involved in the synthesis, utilization or degradation of prostanoids, a class of eicosanoids that contains the prostaglandins, the thromboxanes and prostacycline.
Identifier: PW:0001240
Parent terms: is a eicosanoid metabolic pathway
Child terms with annotated genes: prostaglandin metabolic pathway (10); thromboxane metabolic pathway (1); prostacyclin metabolic pathway (1); prostanoid biosynthetic pathway (14)
